Protein lipoylation via endogenous pathway in Martinezella jaguaris

Class: Protein modification. Proteins placed by automatic annotation (unreviewed entries).

Sub-pathway: protein N(6)-(lipoyl)lysine from octanoyl-[acyl-carrier-protein]
Step 1 of 2: lipoyl(octanoyl) transferase (EC 2.3.1.181). Genes: lipB (CCGE525_10860, A0A387FLL9)
  octanoyl-[ACP] + L-lysyl-[protein] = N(6)-octanoyl-L-lysyl-[protein] + holo-[ACP] + H(+) [RHEA:17665]
Step 2 of 2: lipoyl synthase (EC 2.8.1.8). Genes: lipA (CCGE525_09910, A0A387FP47)
  [[Fe-S] cluster scaffold protein carrying a second [4Fe-4S](2+) cluster] + N(6)-octanoyl-L-lysyl-[protein] + 2 oxidized [2Fe-2S]-[ferredoxin] + 2 S-adenosyl-L-methionine + 4 H(+) = [[Fe-S] cluster scaffold protein] + N(6)-[(R)-dihydrolipoyl]-L-lysyl-[protein] + 4 Fe(3+) + 2 hydrogen sulfide + 2 5'-deoxyadenosine + 2 L-methionine + 2 reduced [2Fe-2S]-[ferredoxin] [RHEA:16585]
